Subunit: STXBP1
Organism: Homo sapiens

Predicted complexes listed under this subunit:
1. STXBP1, ILKAP [hu.MAP]
2. STX11, STXBP1 [hu.MAP2]
3. NEFM, NEFH, STXBP1 [CFinder, Compleat]
4. STXBP1, RPE, MRI1, LRRC40, KCTD3 [Havugimana2012]